Ectoine biosynthesis in Vibrio azureus NBRC 104587

Class: Amine and polyamine biosynthesis. Proteins placed by automatic annotation (unreviewed entries).

Sub-pathway: L-ectoine from L-aspartate 4-semialdehyde
Step 1 of 3: diaminobutyrate--2-oxoglutarate transaminase (EC 2.6.1.76). Genes: ectB (VAZ01S_036_00570, U3CCN5), ectB (VAZ01S_089_00070, U3CHN8)
  L-2,4-diaminobutanoate + 2-oxoglutarate = L-aspartate 4-semialdehyde + L-glutamate [RHEA:11160]
Step 2 of 3: diaminobutyrate acetyltransferase (EC 2.3.1.178). Genes: ectA (VAZ01S_036_00560, U3AS79)
  L-2,4-diaminobutanoate + acetyl-CoA = (2S)-4-acetamido-2-aminobutanoate + CoA + H(+) [RHEA:16901]
Step 3 of 3: ectoine synthase (EC 4.2.1.108). Genes: ectC (VAZ01S_036_00580, U3C3U5)
  (2S)-4-acetamido-2-aminobutanoate = L-ectoine + H2O [RHEA:17281]
